Photosynthesis > photophosphorylation > photosystem II > photosynthetic acclimation > acclimation factor activities > light-responsive regulatory protein (SEP)
Glycine max, MapMan bin assignment (MapMan store resource 533)

Identifier: 1.1.1.5.5.3
Parent bin: Photosynthesis > photophosphorylation > photosystem II > photosynthetic acclimation > acclimation factor activities

Genes assigned to this bin (8):
- LOC100806676 (stress enhanced protein 2, chloroplastic)
- LOC100803296 (stress enhanced protein 1, chloroplastic)
- LOC100500418 (uncharacterized LOC100500418)
- LOC100798145 (uncharacterized LOC100798145)
- LOC100811033 (uncharacterized LOC100811033)
- LOC100783763 (stress enhanced protein 2, chloroplastic)
- LOC100781025 (uncharacterized LOC100781025)
- LOC100306702 (uncharacterized LOC100306702)
